Organism: Vulgatibacter incomptus DSM 27710, genome GCF_001263175.1 (Myxococcota); 3 of 8 orthologous groups of one pathway present.

- CysC, Adenylylsulfate kinase (COG0529; EC 2.7.1.25): AKJ08_RS19755 (WP_050725592.1, 173 aa), AKJ08_RS20655 (WP_082343047.1, 418 aa)
  adenosine 5'-phosphosulfate + ATP = 3'-phosphoadenylyl sulfate + ADP + H(+)
- CysE, Serine acetyltransferase (COG1045; EC 2.3.1.30): AKJ08_RS05175 (WP_082342727.1, 165 aa), AKJ08_RS09090 (WP_050725775.1, 212 aa), AKJ08_RS16265 (WP_240475386.1, 322 aa)
  L-serine + acetyl-CoA = O-acetyl-L-serine + CoA
- CysK, Cysteine synthase (COG0031; EC 2.5.1.47): AKJ08_RS16270 (WP_050727028.1, 318 aa)
  O-acetyl-L-serine + hydrogen sulfide = L-cysteine + acetate
Not found in this genome: CysN (COG2895), MET3 (COG2046), CysH (COG0175), CysJ (COG0369), CysI (COG0155)

Pathway or system: Cysteine biosynthesis.
